Organism: Azomonas agilis. Proteins placed by automatic annotation (unreviewed entries).

Sub-pathway: UDP-alpha-D-glucuronate from UDP-alpha-D-glucose
Step 1 of 1: UDP-glucose 6-dehydrogenase (EC 1.1.1.22). Genes: LX59_00746 (A0A562J078)
  UDP-alpha-D-glucose + 2 NAD(+) + H2O = UDP-alpha-D-glucuronate + 2 NADH + 3 H(+) [RHEA:23596]

Pathway: UDP-alpha-D-glucuronate biosynthesis (nucleotide-sugar biosynthesis) in Azomonas agilis.
